L-proline degradation into L-glutamate in Vreelandella andesensis

Class: Amino-acid degradation. Proteins placed by automatic annotation (unreviewed entries).

Sub-pathway: L-glutamate from L-proline
Step 2 of 2: L-glutamate gamma-semialdehyde dehydrogenase (EC 1.2.1.88); proline dehydrogenase (EC 1.5.5.2). Genes: putA (ELY33_02470, A0A3S0YMA9)
  L-glutamate 5-semialdehyde + NAD(+) + H2O = L-glutamate + NADH + 2 H(+) [RHEA:30235]
  L-proline + a quinone = (S)-1-pyrroline-5-carboxylate + a quinol + H(+) [RHEA:23784]
